Gentiodelphin biosynthesis

Organism: Phoenix dactylifera
Source: Plant Reactome R-PDA-1119550; GO: anthocyanin-containing compound biosynthetic process (GO:0009718)

Inferred computationally, by protein orthology, from the curated rice pathway; names of forms and residue numbers follow that pathway's proteins.

Parent pathway: Secondary metabolism

Steps (the source gives no order):

Step 1: delphinidin 3,5,3'-triglucoside+caffeoyl-CoA->delphinidin 3-O-glucosyl-5-O-caffeoylglucoside-3'-O-glucoside+coenzyme A
Inputs: delphinidin 3,5,3'-triglucoside + caffeoyl-CoA
Outputs: delphinidin 3-O-glucosyl-5-O-caffeoylglucoside-3'-O-glucoside + CoA-SH
Takes place in: cytosol
Catalyst: Homologues of transferase family protein (LOC_OS04G54570.1), acyltransferase activity, transferring groups other than amino-acyl groups (EC 2.3.1)
Where:
  delphinidin 3,5,3'-triglucoside = delphinidin 3,3',5-tri-O-glucoside
  CoA-SH = coenzyme A(4-)
  Homologues of transferase family protein (LOC_OS04G54570.1) = any of PDK_30s1132991g002, PDK_30s1131901g001, PDK_30s724261g004

Step 2: delphinidin-3,5-diglucoside+caffeoyl-CoA->delphinidin 3-O-glucosyl-5-O-caffeoylglucoside+coenzyme A
Inputs: delphinidin-3,5-diglucoside + caffeoyl-CoA
Outputs: delphinidin 3-O-glucosyl-5-O-caffeoylglucoside + CoA-SH
Takes place in: cytosol
Catalyst: Homologues of transferase family protein (LOC_OS04G54570.1), anthocyanin 5-(6'''-hydroxycinnamoyltransferase) activity (EC 2.3.1.153)

Members (3): PDK_30s1131901g001, PDK_30s1132991g002, PDK_30s724261g004